EMBL GEMs Photobacterium galatheae S2753: Tyrosine, Tryptophan, and Phenylalanine Metabolism
Organism: Photobacterium galatheae S2753
13 reactions and 14 genes.
The model file names no subsystems; reactions are grouped by the subsystem or pathway that their identifiers have in BiGG, VMH, KEGG or MetaCyc, so a group may be only a fragment of its pathway.

1. 3-deoxy-D-arabino-heptulosonate 7-phosphate synthetase (DDPA), EC 2.5.1.54
   D-Erythrose 4-phosphate + H2O + Phosphoenolpyruvate → 2-Dehydro-3-deoxy-D-arabino-heptonate 7-phosphate + Phosphate  (cytosol)
   Genes: WP_036749236.1 or WP_036752776.1 or WP_036753351.1

2. 3-dehydroquinate synthase (DHQS), EC 4.2.3.4
   2-Dehydro-3-deoxy-D-arabino-heptonate 7-phosphate → 3-Dehydroquinate + Phosphate  (cytosol)
   Genes: WP_036754597.1

3. 3-dehydroquinate dehydratase, irreversible (DHQTi), EC 4.2.1.10
   3-Dehydroquinate → 3-Dehydroshikimate + H2O  (cytosol)
   Genes: WP_036751290.1

4. Shikimate dehydrogenase (SHK3Dr), EC 1.1.1.282
   3-Dehydroshikimate + H+ + Nicotinamide adenine dinucleotide phosphate - reduced ⇌ Nicotinamide adenine dinucleotide phosphate + Shikimate  (cytosol)
   Genes: WP_036752616.1

5. Shikimate kinase (SHKK), EC 2.7.1.71
   ATP + Shikimate → ADP + H+ + Shikimate 5-phosphate  (cytosol)
   Genes: WP_036754600.1

6. 3-phosphoshikimate 1-carboxyvinyltransferase (PSCVT), EC 2.5.1.19
   Phosphoenolpyruvate + Shikimate 5-phosphate ⇌ 5-O-(1-Carboxyvinyl)-3-phosphoshikimate + Phosphate  (cytosol)

7. Chorismate synthase (CHORS), EC 4.2.3.5
   5-O-(1-Carboxyvinyl)-3-phosphoshikimate → Chorismate + Phosphate  (cytosol)

8. Chorismate mutase (CHORM), EC 5.4.99.5
   Chorismate → Prephenate  (cytosol)
   Genes: WP_036749230.1 or WP_036749233.1

9. Prephenate dehydrogenase (PPND), EC 1.3.1.12
   Nicotinamide adenine dinucleotide + Prephenate → 3-(4-Hydroxyphenyl)pyruvate + CO2 + Nicotinamide adenine dinucleotide - reduced  (cytosol)
   Genes: WP_036749233.1

10. Tyrosine transaminase (TYRTA), EC 2.6.1.1, 2.6.1.5, 2.6.1.57
   2-Oxoglutarate + L-Tyrosine ⇌ 3-(4-Hydroxyphenyl)pyruvate + L-Glutamate  (cytosol)
   Genes: WP_036750754.1 or WP_036751708.1 or WP_036752385.1

11. Phenylalanine transaminase (PHETA1), EC 2.6.1.9
   2-Oxoglutarate + L-Phenylalanine ⇌ L-Glutamate + Phenylpyruvate  (cytosol)
   Genes: WP_036750754.1 or WP_036751170.1 or WP_036751708.1 or WP_036752385.1 or WP_036754566.1

12. Indolepyruvate ferredoxin oxidoreductase (phenylpyvurate) (IOR2b)
   Coenzyme A + Phenylpyruvate + Ferredoxin (oxidized form 4:2) ⇌ CO2 + H+ + Phenylacetyl-CoA + Ferredoxin (reduced form 4:2)  (cytosol)

13. Prephenate dehydratase (PPNDH), EC 4.2.1.91
   H+ + Prephenate → CO2 + H2O + Phenylpyruvate  (cytosol)
   Genes: WP_036749230.1

Genes: WP_036749230.1, WP_036749233.1, WP_036749236.1, WP_036752776.1, WP_036753351.1, WP_036754597.1, WP_036751290.1, WP_036750754.1, WP_036751170.1, WP_036751708.1, WP_036752385.1, WP_036754566.1, WP_036752616.1, WP_036754600.1